Pentose phosphate pathway in Natronincola peptidivorans DSM 18979
Subsystem of EMBL GEMs Natronincola peptidivorans DSM 18979, a genome-scale metabolic model of Natronincola peptidivorans DSM 18979. It holds 9 reactions and 9 genes.
The model file names no subsystems; reactions are grouped by the subsystem or pathway that their identifiers have in BiGG, VMH, KEGG or MetaCyc, so a group may be only a fragment of its pathway.

- 2-Dehydro-3-deoxy-D-gluconate 6-phosphate -> Glyceraldehyde 3-phosphate + Pyruvate in the cytosol. 2-dehydro-3-deoxy-phosphogluconate aldolase (EC 4.1.2.55), encoded by WP_090446111.1.
- Glyceraldehyde 3-phosphate + Sedoheptulose 7-phosphate <-> D-Erythrose 4-phosphate + D-Fructose 6-phosphate in the cytosol. Transaldolase (EC 2.2.1.2), encoded by WP_090439125.1.
- Sedoheptulose 1,7-bisphosphate <-> Dihydroxyacetone phosphate + D-Erythrose 4-phosphate in the cytosol. Sedoheptulose 1,7-bisphosphate D-glyceraldehyde-3-phosphate-lyase (EC 4.1.2.13), no gene assigned.
- D-Erythrose 4-phosphate + D-Xylulose 5-phosphate <-> D-Fructose 6-phosphate + Glyceraldehyde 3-phosphate in the cytosol. Transketolase (EC 2.2.1.1), encoded by WP_090440966.1 and WP_090441624.1.
- Alpha-D-Ribose 5-phosphate + D-Xylulose 5-phosphate <-> Glyceraldehyde 3-phosphate + Sedoheptulose 7-phosphate in the cytosol. Transketolase (EC 2.2.1.1), encoded by WP_090440966.1 and WP_090441624.1.
- ATP + Sedoheptulose 7-phosphate -> ADP + H+ + Sedoheptulose 1,7-bisphosphate in the cytosol. Phosphofructokinase (s7p) (EC 2.7.1.11), encoded by WP_090444538.1 or WP_090444916.1.
- D-Glucose 6-phosphate <-> Beta D glucose 6 phosphate in the cytosol. Glucose 6 phosphate isomerase (EC 5.3.1.9), encoded by WP_090446158.1.
- Alpha-D-Ribose 5-phosphate <-> D-Ribulose 5-phosphate in the cytosol. Ribose-5-phosphate isomerase (EC 5.3.1.6), encoded by WP_090439178.1.
- D-Ribulose 5-phosphate <-> D-Xylulose 5-phosphate in the cytosol. Ribulose 5-phosphate 3-epimerase (EC 5.1.3.1), encoded by WP_090437853.1.

Genes: WP_090446111.1, WP_090446158.1, WP_090444538.1, WP_090444916.1, WP_090437853.1, WP_090439178.1, WP_090439125.1, WP_090440966.1, WP_090441624.1